A KEGG organism pathway
Organism: Mycolicibacterium litorale (Prokaryotes > Bacteria > Actinomycetota > Mycolicibacterium)
Projected from a reference pathway through KEGG orthologs, so not all of it need apply to this organism.
Only part of this genome's gene assignments is listed here.

[Reactions]
  2-Hydroxy-2,4-pentadienoate => 4-Hydroxy-2-oxopentanoate. 2-Hydroxy-2,4-pentadienoate + H2O <=> 4-Hydroxy-2-oxopentanoate (R02601, EC 4.2.1.80). Catalysed by 2-keto-4-pentenoate hydratase: B1R94_24990.
  Acetaldehyde <=> Acetyl-CoA. Acetaldehyde + CoA + NAD+ <=> Acetyl-CoA + NADH + H+ (R00228, EC 1.2.1.10). Catalysed by acetaldehyde dehydrogenase: B1R94_14310, B1R94_19670, B1R94_24985.
  2-Hydroxy-5-methyl-cis,cis-muconate <=> 2-Oxo-5-methyl-cis-muconate (R05389, EC 5.3.2.6). Catalysed by 4-oxalocrotonate tautomerase: B1R94_25045.
  2-Oxo-5-methyl-cis-muconate => 2-Hydroxy-cis-hex-2,4-dienoate. 2-Oxo-5-methyl-cis-muconate <=> 2-Hydroxy-cis-hex-2,4-dienoate + CO2 (R05374, EC 4.1.1.77). Catalysed by 2-oxo-3-hexenedioate decarboxylase: B1R94_25050.

This pathway is Xylene degradation - Mycolicibacterium litorale.
KEGG pathway mll00622
Class: Metabolism > Xenobiotics biodegradation and metabolism
